Menaquinone biosynthesis in Lysobacter daejeonensis GH1-9

Class: Quinol/quinone metabolism. Proteins placed by automatic annotation (unreviewed entries).

Sub-pathway: menaquinol from 1,4-dihydroxy-2-naphthoate
Step 2 of 2: demethylmenaquinone methyltransferase (EC 2.1.1.163); 2-methoxy-6-polyprenyl-1,4-benzoquinol methylase (EC 2.1.1.201). Genes: ubiE (N800_09765, A0A0A0ESK0)
  a 2-demethylmenaquinol + S-adenosyl-L-methionine = a menaquinol + S-adenosyl-L-homocysteine + H(+) [RHEA:42640]
  a 2-methoxy-6-(all-trans-polyprenyl)benzene-1,4-diol + S-adenosyl-L-methionine = a 5-methoxy-2-methyl-3-(all-trans-polyprenyl)benzene-1,4-diol + S-adenosyl-L-homocysteine + H(+) [RHEA:28286]
